A KEGG organism pathway
Organism: Sphingobium cloacae (Prokaryotes > Bacteria > Alphaproteobacteria > Sphingobium)
The steps and any description are KEGG's general ones. This genome's genes are matched to them by orthology.
Only part of this genome's gene assignments is listed here.

Reactions
  Acetyl-CoA <=> Acetoacetyl-CoA. 2 Acetyl-CoA <=> CoA + Acetoacetyl-CoA (R00238, EC 2.3.1.16, 2.3.1.9). Catalysed by acetyl-CoA C-acetyltransferase: SCLO_1000710, SCLO_1001480, SCLO_1004050, SCLO_1006420, SCLO_1006510, SCLO_1009140, SCLO_1012590, SCLO_1028370.
  Acetoacetate <=> (R)-3-Hydroxybutanoate. (R)-3-Hydroxybutanoate + NAD+ <=> Acetoacetate + NADH + H+ (R01361, EC 1.1.1.30). Catalysed by 3-hydroxybutyrate dehydrogenase: SCLO_1027740.
  Succinate semialdehyde => Succinate. Succinate semialdehyde + NAD+ + H2O <=> Succinate + NADH + H+ (R00713, EC 1.2.1.16). Catalysed by succinate-semialdehyde dehydrogenase / glutarate-semialdehyde dehydrogenase: SCLO_1013870, SCLO_1021550.
  Succinate semialdehyde => Succinate. Succinate semialdehyde + NADP+ + H2O <=> Succinate + NADPH + H+ (R00714, EC 1.2.1.16, 1.2.1.79). Catalysed by succinate-semialdehyde dehydrogenase / glutarate-semialdehyde dehydrogenase: SCLO_1013870, SCLO_1021550.
  Acetoacetate <=> Acetoacetyl-CoA. Succinyl-CoA + Acetoacetate <=> Succinate + Acetoacetyl-CoA (R00410, EC 2.8.3.5). Catalysed by 3-oxoacid CoA-transferase subunit A: SCLO_1028000, SCLO_6000250; 3-oxoacid CoA-transferase subunit B: SCLO_1028010, SCLO_6000240.
  Succinate <=> Fumarate. Quinone + Succinate <=> Hydroquinone + Fumarate (R02164, EC 1.3.5.1). Catalysed by succinate dehydrogenase flavoprotein subunit: SCLO_1031020; succinate dehydrogenase iron-sulfur subunit: SCLO_1014530; succinate dehydrogenase cytochrome b subunit: SCLO_1031000; succinate dehydrogenase membrane anchor subunit: SCLO_1031010.
  Pyruvate => (S)-2-Acetolactate. (S)-2-Acetolactate + CO2 <=> 2 Pyruvate (R00226, EC 2.2.1.6). Catalysed by acetolactate synthase I/II/III large subunit: SCLO_1009070, SCLO_1010980, SCLO_1013940; acetolactate synthase I/III small subunit: SCLO_1011000.
  Crotonoyl-CoA <=> (S)-3-Hydroxybutanoyl-CoA. (S)-3-Hydroxybutanoyl-CoA <=> Crotonoyl-CoA + H2O (R03026, EC 4.2.1.17). Catalysed by enoyl-CoA hydratase: SCLO_1012530; 3-hydroxyacyl-CoA dehydrogenase / enoyl-CoA hydratase / 3-hydroxybutyryl-CoA epimerase: SCLO_1012600.
  (S)-3-Hydroxybutanoyl-CoA <=> Acetoacetyl-CoA. (S)-3-Hydroxybutanoyl-CoA + NAD+ <=> Acetoacetyl-CoA + NADH + H+ (R01975, EC 1.1.1.35). Catalysed by 3-hydroxyacyl-CoA dehydrogenase: SCLO_2000770; 3-hydroxyacyl-CoA dehydrogenase / enoyl-CoA hydratase / 3-hydroxybutyryl-CoA epimerase: SCLO_1012600; 3-hydroxyacyl-CoA dehydrogenase: SCLO_1006290.
  (S)-3-Hydroxybutanoyl-CoA <=> Acetoacetyl-CoA. (S)-3-Hydroxybutanoyl-CoA + NADP+ <=> Acetoacetyl-CoA + NADPH + H+ (R01976, EC 1.1.1.157). Catalysed by 3-hydroxybutyryl-CoA dehydrogenase: SCLO_2000770, SCLO_1019870.
  (S)-3-Hydroxybutanoyl-CoA <=> (R)-3-Hydroxybutanoyl-CoA (R03276, EC 5.1.2.3). Catalysed by 3-hydroxyacyl-CoA dehydrogenase / enoyl-CoA hydratase / 3-hydroxybutyryl-CoA epimerase: SCLO_1012600.
  (R)-3-Hydroxybutanoyl-CoA <=> Acetoacetyl-CoA. (R)-3-Hydroxybutanoyl-CoA + NADP+ <=> Acetoacetyl-CoA + NADPH + H+ (R01977, EC 1.1.1.36). Catalysed by acetoacetyl-CoA reductase: SCLO_1001490, SCLO_1001510, SCLO_1002010, SCLO_1031440.
  (R)-3-Hydroxybutanoyl-CoA <=> Poly-beta-hydroxybutyrate. n (R)-3-Hydroxybutanoyl-CoA <=> Poly-beta-hydroxybutyrate + n CoA (R04254, EC 2.3.1.304). Catalysed by poly[(R)-3-hydroxyalkanoate] polymerase subunit PhaC: SCLO_1001460, SCLO_1002140, SCLO_1004480, SCLO_1009130, SCLO_1017630, SCLO_2001250.
  Poly-beta-hydroxybutyrate <=> (R)-3-((R)-3-Hydroxybutanoyloxy)butanoate. Poly-beta-hydroxybutyrate + H2O <=> Poly[(R)-3-hydroxybutanoate]x + (R)-3-((R)-3-Hydroxybutanoyloxy)butanoate (R05118, EC 3.1.1.75). Catalysed by poly(3-hydroxybutyrate) depolymerase: SCLO_1008230.

The pathway described above: Butanoate metabolism - Sphingobium cloacae
KEGG pathway sclo00650
Class: Metabolism > Carbohydrate metabolism
